One subsystem of Gut microbiome atlas model msp_1501, a genome-scale metabolic model of unclassified Lachnospiraceae (metagenomic species pangenome msp_1501): 10 reactions.
The model file names no subsystems; reactions are grouped by the subsystem or pathway that their identifiers have in BiGG, VMH, KEGG or MetaCyc, so a group may be only a fragment of its pathway.

reaction | equation | compartment | EC | gene rule | PMID
Glycerol:NAD+ oxidoreductase | NADH + H+ + Glycerone → NAD + Glycerol | cytosol | 1.1.1.6 | - | -
Glycerol:NAD+ oxidoreductase | NADH + H+ + D-Glyceraldehyde → NAD + Glycerol | cytosol | 1.1.1.1, 1.1.1.2, 1.1.1.21, 1.1.1.72 | - | -
Glycerol:NADP+ oxidoreductase | NADPH + H+ + D-Glyceraldehyde → NADP + Glycerol | cytosol | 1.1.1.1, 1.1.1.2, 1.1.1.21, 1.1.1.72 | - | -
acyl-CoA:sn-glycerol-3-phosphate 1-O-acyltransferase | Glycerol-3-phosphate + Acyl-CoA → CoA + 1-Acyl-sn-glycerol 3-phosphate | cytosol | 2.3.1.15 | - | -
1-acylglycerol-3-phosphate O-acyltransferase | 1-Acyl-sn-glycerol 3-phosphate + Acyl-CoA → CoA + 1,2-diacyl-sn-glycerol 3-phosphate | cytosol | 2.3.1.51 | - | -
Phosphatidylglycerol:membrane-derived-oligosaccharide-D-glucose | Phosphatidylglycerol + Diglucosyl-diacylglycerol ⇌ 1,2-Diacyl-sn-glycerol + Glycerophosphoglycoglycerolipid | cytosol | 2.7.8.20 | - | -
ATP:1,2-diacylglycerol 3-phosphotransferase | ATP + 1,2-Diacyl-sn-glycerol → ADP + 1,2-diacyl-sn-glycerol 3-phosphate | cytosol | 2.7.1.107 | - | -
1,2-Diacyl-sn-glycerol acylhydrolase | H2O + 1,2-Diacyl-sn-glycerol → Carboxylic acid + H+ + Glyceride | cytosol | 3.1.1.3, 3.1.1.79 | - | -
UDP-sulfoquinovose:diacylglycerol alpha-D-sulfoquinovosyltransferase | UDP-6-sulfoquinovose + 1,2-Diacyl-sn-glycerol ⇌ UDP + SQDG | cytosol | 2.4.1.- | - | -
Digalactosyl-diacylglycerol galactohydrolase | H2O + DGDG → Galactose + MGDG | cytosol | 3.2.1.22 | - | -

Subsystem: Glycerolipid metabolism